Organism: Cloacibacillus porcorum. Proteins placed by automatic annotation (unreviewed entries).

Member: UDP-glucose 4-epimerase (EC 5.1.3.2). Genes: BED41_12585 (A0A1B2I794)
  UDP-alpha-D-glucose = UDP-alpha-D-galactose [RHEA:22168]

Pathway: galactose metabolism (carbohydrate metabolism) in Cloacibacillus porcorum.
